Riboflavin biosynthesis in Sporomusa termitida

Class: Cofactor biosynthesis. Proteins placed by automatic annotation (unreviewed entries).

Sub-pathway: 2-hydroxy-3-oxobutyl phosphate from D-ribulose 5-phosphate
Step 1 of 1: 3,4-dihydroxy-2-butanone-4-phosphate synthase (EC 4.1.99.12). Genes: ribB (SPTER_43950, A0A517E0C0)
  D-ribulose 5-phosphate = (2S)-2-hydroxy-3-oxobutyl phosphate + formate + H(+) [RHEA:18457]
Step 1 of 1: 3,4-dihydroxy-2-butanone-4-phosphate synthase (EC 4.1.99.12); GTP cyclohydrolase II (EC 3.5.4.25). Genes: ribBA (SPTER_19920, A0A517DTI5)
  D-ribulose 5-phosphate = (2S)-2-hydroxy-3-oxobutyl phosphate + formate + H(+) [RHEA:18457]
  GTP + 4 H2O = 2,5-diamino-6-hydroxy-4-(5-phosphoribosylamino)-pyrimidine + formate + 2 phosphate + 3 H(+) [RHEA:23704]

Sub-pathway: 5-amino-6-(D-ribitylamino)uracil from GTP
Step 2 of 4: diaminohydroxyphosphoribosylaminopyrimidine deaminase (EC 3.5.4.26); 5-amino-6-(5-phosphoribosylamino)uracil reductase (EC 1.1.1.193). Genes: ribD (SPTER_19940, A0A517DTH5)
  2,5-diamino-6-hydroxy-4-(5-phosphoribosylamino)-pyrimidine + H2O + H(+) = 5-amino-6-(5-phospho-D-ribosylamino)uracil + NH4(+) [RHEA:21868]
  5-amino-6-(5-phospho-D-ribitylamino)uracil + NADP(+) = 5-amino-6-(5-phospho-D-ribosylamino)uracil + NADPH + H(+) [RHEA:17845]

Sub-pathway: riboflavin from 2-hydroxy-3-oxobutyl phosphate and 5-amino-6-(D-ribitylamino)uracil
Step 1 of 2: 6,7-dimethyl-8-ribityllumazine synthase (EC 2.5.1.78). Genes: ribH (SPTER_19910, A0A517DTI8)
  (2S)-2-hydroxy-3-oxobutyl phosphate + 5-amino-6-(D-ribitylamino)uracil = 6,7-dimethyl-8-(1-D-ribityl)lumazine + phosphate + 2 H2O + H(+) [RHEA:26152]
